Organism: Oryza sativa Japonica Group. PlantSEED functional roles with their genes and reactions; genes were assigned by protein similarity to curated Arabidopsis enzymes.

4-hydroxyphenylpyruvate dioxygenase (EC 1.13.11.27)
  genes: LOC_Os02g07160.1
  O2 + p-hydroxyphenylpyruvate => CO2 + Homogentisate
Homogentisate phytyltransferase (EC 2.5.1.n8)
  genes: LOC_Os06g43880.1, LOC_Os06g44840.1, LOC_Os06g44790.1
  H+ + Homogentisate + Phytyl diphosphate => CO2 + PPi + 2-Methyl-6-phytylquinol
2-methyl-6-phytyl-1,4-benzoquinone methyltransferase, eukaryotic type
  genes: LOC_Os07g08200.1, LOC_Os12g42090.1
  S-Adenosyl-L-methionine + 2-Methyl-6-phytylquinol => S-Adenosyl-homocysteine + H+ + 2,3-Dimethyl-5-phytylquinol
2,3-dimethyl-6-phytyl-1,4-benzoquinone cyclase
  genes: LOC_Os02g17650.1
  2,3-Dimethyl-5-phytylquinol => gamma-Tocopherol
gamma-tocopherol methyltransferase (EC 2.1.1.95)
  genes: LOC_Os02g47310.1
  S-Adenosyl-L-methionine + gamma-Tocopherol <=> S-Adenosyl-homocysteine + H+ + Vitamin E
2-methyl-6-phytyl-1,4-benzoquinone cyclase
  genes: LOC_Os02g17650.1
  2-Methyl-6-phytylquinol => delta-Tocopherol
delta-tocopherol methyltransferase (EC 2.1.1.95)
  genes: LOC_Os02g47310.1
  S-Adenosyl-L-methionine + delta-Tocopherol => S-Adenosyl-homocysteine + H+ + beta-Tocopherol

PlantSEED subsystem: Tocopherols and tocotrienols (vitamin E).
Class: Cofactors
MetaCyc pathways covered: vitamin E biosynthesis (tocopherols)